Gut microbiome atlas model msp_0322: Glycerophospholipid metabolism
Organism: unclassified Ruminococcus (metagenomic species pangenome msp_0322)
12 reactions.
The model file names no subsystems; reactions are grouped by the subsystem or pathway that their identifiers have in BiGG, VMH, KEGG or MetaCyc, so a group may be only a fragment of its pathway.

1. sn-Glycero-3-phosphocholine glycerophosphohydrolase, EC 3.1.4.2, 3.1.4.46
   H2O + Glycerophosphocholine → Glycerol-3-phosphate + Choline  (cytosol)

2. sn-Glycerol-3-phosphate:(acceptor) 2-oxidoreductase, EC 1.1.99.5
   FAD + Glycerol-3-phosphate ⇌ Glycerone-phosphate + FADH2  (cytosol)

3. sn-Glycerol-3-phosphate:NADP+ 2-oxidoreductase, EC 1.1.1.261, 1.1.1.94
   NADPH + H+ + Glycerone-phosphate → NADP + Glycerol-3-phosphate  (cytosol)

4. CDPdiacylglycerol:sn-glycerol-3-phosphate 3-phosphatidyltransferase, EC 2.7.8.5
   Glycerol-3-phosphate + CDP-diacylglycerol → CMP + Phosphatidylglycerophosphate  (cytosol)

5. sn-Glycero-3-phosphoethanolamine glycerophosphohydrolase, EC 3.1.4.2, 3.1.4.46
   H2O + Glycerophosphoethanolamine → Glycerol-3-phosphate + Aminoethanol  (cytosol)

6. Phosphatidylcholine cholinephosphohydrolase, EC 3.1.4.3
   H2O + Lecithin → Phosphocholine + 1,2-Diacyl-sn-glycerol  (cytosol)

7. CTP:choline-phosphate cytidylyltransferase, EC 2.7.7.15
   CTP + Phosphocholine ⇌ PPi + CDPcholine  (cytosol)

8. CTP:phosphatidate cytidyltransferase, EC 2.7.7.41
   CTP + 1,2-diacyl-sn-glycerol 3-phosphate ⇌ PPi + CDP-diacylglycerol  (cytosol)

9. rxn06081, EC 2.7.8.-
   CDP-diacylglycerol + Phosphatidylglycerol → CMP + Cardiolipin  (cytosol)

10. Phosphatidylglycerol cholinephosphohydrolase, EC 3.1.4.3
   H2O + Phosphatidylglycerol → Glycerol-3-phosphate + 1,2-Diacyl-sn-glycerol  (cytosol)

11. Phosphatidylethanolamine cholinephosphohydrolase, EC 3.1.4.3
   H2O + H+ + Phosphatidylethanolamine → Phosphoethanolamine + 1,2-Diacyl-sn-glycerol  (cytosol)

12. rxn06233, EC 1.1.1.101
   NADPH + H+ + Acylglycerone phosphate → NADP + 1-Acyl-sn-glycerol 3-phosphate  (cytosol)